Pantothenate and CoA biosynthesis - Glutamicibacter arilaitensis
KEGG pathway aai00770
Organism: Glutamicibacter arilaitensis (Prokaryotes > Bacteria > Actinomycetota > Glutamicibacter)
Derived from the reference map by orthology, which does not show that the pathway is active here.
Class: Metabolism > Metabolism of cofactors and vitamins

Coenzyme A biosynthesis, pantothenate => CoA (module M00120, complete in this genome)
(1) Pantothenate => D-4'-Phosphopantothenate. ATP + Pantothenate <=> ADP + D-4'-Phosphopantothenate (R03018, EC 2.7.1.33). Catalysed by type I pantothenate kinase: coaA (AARI_23080).
(2) D-4'-Phosphopantothenate => (R)-4'-Phosphopantothenoyl-L-cysteine. CTP + D-4'-Phosphopantothenate + L-Cysteine <=> CMP + Diphosphate + (R)-4'-Phosphopantothenoyl-L-cysteine (R04231, EC 6.3.2.5). Catalysed by phosphopantothenoylcysteine decarboxylase / phosphopantothenate---cysteine ligase: coaBC (AARI_17080).
(3) (R)-4'-Phosphopantothenoyl-L-cysteine => Pantetheine 4'-phosphate. (R)-4'-Phosphopantothenoyl-L-cysteine <=> Pantetheine 4'-phosphate + CO2 (R03269, EC 4.1.1.36). Catalysed by phosphopantothenoylcysteine decarboxylase / phosphopantothenate---cysteine ligase: coaBC.
(4) Pantetheine 4'-phosphate <=> Dephospho-CoA. ATP + Pantetheine 4'-phosphate <=> Diphosphate + Dephospho-CoA (R03035, EC 2.7.7.3). Catalysed by pantetheine-phosphate adenylyltransferase: coaD (AARI_14480).
(5) Dephospho-CoA => CoA. ATP + Dephospho-CoA <=> ADP + CoA (R00130, EC 2.7.1.24). Catalysed by dephospho-CoA kinase: coaE (AARI_19270).

Pantothenate biosynthesis, valine/L-aspartate => pantothenate (module M00119, partly present)
(1) L-Valine <=> 3-Methyl-2-oxobutanoic acid. L-Valine + 2-Oxoglutarate <=> 3-Methyl-2-oxobutanoic acid + L-Glutamate (R01214, EC 2.6.1.42). Catalysed by branched-chain amino acid aminotransferase: ilvE (AARI_14250).
(2) 3-Methyl-2-oxobutanoic acid => 2-Dehydropantoate. 5,10-Methylenetetrahydrofolate + 3-Methyl-2-oxobutanoic acid + H2O <=> Tetrahydrofolate + 2-Dehydropantoate (R01226, EC 2.1.2.11). Catalysed by 3-methyl-2-oxobutanoate hydroxymethyltransferase: panB (AARI_20590).
(3) 2-Dehydropantoate <=> (R)-Pantoate. Reaction R02472. No gene is listed for this step.
(4) New starting compound: L-Aspartate => beta-Alanine. L-Aspartate <=> beta-Alanine + CO2 (R00489, EC 4.1.1.11). Catalysed by aspartate 1-decarboxylase: panD (AARI_27510).
(5) (R)-Pantoate + beta-Alanine => Pantothenate. ATP + (R)-Pantoate + beta-Alanine <=> AMP + Diphosphate + Pantothenate (R02473, EC 6.3.2.1). Catalysed by pantoate--beta-alanine ligase: panC (AARI_00920).

Further reactions
- 3-Aminopropanal => beta-Alanine. 3-Aminopropanal + NAD+ + H2O <=> beta-Alanine + NADH + H+ (R00904, EC 1.2.1.3). Catalysed by aldehyde dehydrogenase (NAD+): AARI_00620, AARI_07370.
- CoA + Apo-[acyl-carrier protein] => Acyl-carrier protein + Adenosine 3',5'-bisphosphate. CoA + Apo-[acyl-carrier protein] <=> Adenosine 3',5'-bisphosphate + Acyl-carrier protein (R01625, EC 2.7.8.7, 2.7.8.-). Catalysed by holo-[acyl-carrier protein] synthase: acpS (AARI_23100); 4'-phosphopantetheinyl transferase: AARI_32800.
- Pyruvate => (S)-2-Acetolactate. (S)-2-Acetolactate + CO2 <=> 2 Pyruvate (R00226, EC 2.2.1.6). Catalysed by acetolactate synthase I/II/III large subunit: AARI_01620, AARI_02260, AARI_05820, ilvB (AARI_13790); acetolactate synthase I/III small subunit: ilvN (AARI_13800).
- (S)-2-Acetolactate => (R)-2,3-Dihydroxy-3-methylbutanoate. (R)-2,3-Dihydroxy-3-methylbutanoate + NADP+ <=> (S)-2-Acetolactate + NADPH + H+ (R04439, EC 1.1.1.86). Catalysed by ketol-acid reductoisomerase: ilvC (AARI_13810).
- (R)-2,3-Dihydroxy-3-methylbutanoate => 3-Methyl-2-oxobutanoic acid. (R)-2,3-Dihydroxy-3-methylbutanoate <=> 3-Methyl-2-oxobutanoic acid + H2O (R04441, EC 4.2.1.9). Catalysed by dihydroxy-acid dehydratase: ilvD (AARI_13390).
- 3-Ureidopropionate => beta-Alanine. 3-Ureidopropionate + H2O <=> beta-Alanine + CO2 + Ammonia (R00905, EC 3.5.1.6). Catalysed by beta-ureidopropionase / N-carbamoyl-L-amino-acid hydrolase: AARI_31520.
- Pantetheine => Pantetheine 4'-phosphate. ATP + Pantetheine <=> ADP + Pantetheine 4'-phosphate (R02971, EC 2.7.1.33). Catalysed by type I pantothenate kinase: coaA.
- N-((R)-Pantothenoyl)-L-cysteine => (R)-4'-Phosphopantothenoyl-L-cysteine. ATP + N-((R)-Pantothenoyl)-L-cysteine <=> ADP + (R)-4'-Phosphopantothenoyl-L-cysteine (R04391, EC 2.7.1.33). Catalysed by type I pantothenate kinase: coaA.

Modules complete in this genome
- Valine/isoleucine biosynthesis, pyruvate => valine / 2-oxobutanoate => isoleucine (M00019)
- Coenzyme A biosynthesis, pantothenate => CoA (M00120)
